Pathway: Glycolysis / Gluconeogenesis - Candidatus Borrelia fainii
KEGG pathway bfai00010
Organism: Candidatus Borrelia fainii (Prokaryotes > Bacteria > Spirochaetota > Borrelia)
Derived from the reference map by orthology, which does not show that the pathway is active here.
Class: Metabolism > Carbohydrate metabolism

Glycolysis is the process of converting glucose into pyruvate and generating small amounts of ATP (energy) and NADH (reducing power). It is a central pathway that produces important precursor metabolites: six-carbon compounds of glucose-6P and fructose-6P and three-carbon compounds of glycerone-P, glyceraldehyde-3P, glycerate-3P, phosphoenolpyruvate, and pyruvate. Acetyl-CoA, another important precursor metabolite, is produced by oxidative decarboxylation of pyruvate. When the enzyme genes of this pathway are examined in completely sequenced genomes, the reaction steps of three-carbon compounds from glycerone-P to pyruvate form a conserved core module, which is found in almost all organisms and which sometimes contains operon structures in bacterial genomes. Gluconeogenesis is a synthesis pathway of glucose from noncarbohydrate precursors. It is essentially a reversal of glycolysis with minor variations of alternative paths.

Glycolysis, core module involving three-carbon compounds (module M00002, complete in this genome)
(1) Glycerone phosphate <=> D-Glyceraldehyde 3-phosphate. D-Glyceraldehyde 3-phosphate <=> Glycerone phosphate (R01015, EC 5.3.1.1). Catalysed by triosephosphate isomerase (TIM): tpiA (BOFE_07990).
(2) D-Glyceraldehyde 3-phosphate <=> 3-Phospho-D-glyceroyl phosphate. D-Glyceraldehyde 3-phosphate + Orthophosphate + NAD+ <=> 3-Phospho-D-glyceroyl phosphate + NADH + H+ (R01061, EC 1.2.1.12). Catalysed by glyceraldehyde 3-phosphate dehydrogenase (phosphorylating): gap (BOFE_07970).
(3) 3-Phospho-D-glyceroyl phosphate <=> 3-Phospho-D-glycerate. ATP + 3-Phospho-D-glycerate <=> ADP + 3-Phospho-D-glyceroyl phosphate (R01512, EC 2.7.2.3). Catalysed by phosphoglycerate kinase: pgk (BOFE_07980).
(4) 3-Phospho-D-glycerate <=> 2-Phospho-D-glycerate. 2-Phospho-D-glycerate <=> 3-Phospho-D-glycerate (R01518, EC 5.4.2.11). Catalysed by 2,3-bisphosphoglycerate-dependent phosphoglycerate mutase: gpmA (BOFE_02150).
(5) 2-Phospho-D-glycerate <=> Phosphoenolpyruvate. 2-Phospho-D-glycerate <=> Phosphoenolpyruvate + H2O (R00658, EC 4.2.1.11). Catalysed by enolase 1/2/3: eno (BOFE_05240).
(6) Phosphoenolpyruvate => Pyruvate. ATP + Pyruvate <=> ADP + Phosphoenolpyruvate (R00200, EC 2.7.1.40). Catalysed by pyruvate kinase: pyk (BOFE_05130).

Glycolysis (Embden-Meyerhof pathway), glucose => pyruvate (module M00001, partly present)
(1) alpha-D-Glucose => alpha-D-Glucose 6-phosphate. Reaction R01786 or R02189 or R09085. No gene is listed for this step.
(2) alpha-D-Glucose 6-phosphate <=> D-Fructose 6-phosphate (R13199, EC 5.3.1.9). Catalysed by glucose-6-phosphate isomerase: pgi (BOFE_01440).
(3) D-Fructose 6-phosphate => D-Fructose 1,6-bisphosphate. ATP + D-Fructose 6-phosphate <=> ADP + D-Fructose 1,6-bisphosphate (R00756, EC 2.7.1.11). Catalysed by 6-phosphofructokinase 1: pfkA (BOFE_01470).
(4) D-Fructose 1,6-bisphosphate <=> Glycerone phosphate + D-Glyceraldehyde 3-phosphate (R01068, EC 4.1.2.13). Catalysed by fructose-bisphosphate aldolase, class II: fba (BOFE_04200).
(5) Glycerone phosphate <=> D-Glyceraldehyde 3-phosphate. Reaction R01015 (tpiA), as in step 1 of module M00002.
(6) D-Glyceraldehyde 3-phosphate <=> 3-Phospho-D-glyceroyl phosphate. Reaction R01061 (gap), as in step 2 of module M00002.
(7) 3-Phospho-D-glyceroyl phosphate <=> 3-Phospho-D-glycerate. Reaction R01512 (pgk), as in step 3 of module M00002.
(8) 3-Phospho-D-glycerate <=> 2-Phospho-D-glycerate. Reaction R01518 (gpmA), as in step 4 of module M00002.
(9) 2-Phospho-D-glycerate <=> Phosphoenolpyruvate. Reaction R00658 (eno), as in step 5 of module M00002.
(10) Phosphoenolpyruvate => Pyruvate. Reaction R00200 (pyk), as in step 6 of module M00002.

Further reactions
* alpha-D-Glucose 6-phosphate <=> beta-D-Glucose 6-phosphate (R02739, EC 5.3.1.9). Catalysed by glucose-6-phosphate isomerase: pgi.
* alpha-D-Glucose 6-phosphate <=> beta-D-Fructose 6-phosphate (R02740, EC 5.3.1.9). Catalysed by glucose-6-phosphate isomerase: pgi.
* D-Fructose 6-phosphate <=> D-Fructose 1,6-bisphosphate. Diphosphate + D-Fructose 6-phosphate <=> Orthophosphate + D-Fructose 1,6-bisphosphate (R00764, EC 2.7.1.90). Catalysed by diphosphate-dependent phosphofructokinase: pfp (BOFE_08310).
* (S)-Lactate <=> Pyruvate. (S)-Lactate + NAD+ <=> Pyruvate + NADH + H+ (R00703, EC 1.1.1.27). Catalysed by L-lactate dehydrogenase: ldh (BOFE_07690).
* D-Glucose 1-phosphate <=> alpha-D-Glucose 6-phosphate (R00959, EC 5.4.2.2). Catalysed by phosphoglucomutase: BOFE_00060, BOFE_08470, BOFE_08580.
* D-Glucose => alpha-D-Glucose 6-phosphate. Protein N(pi)-phospho-L-histidine + D-Glucose <=> Protein histidine + alpha-D-Glucose 6-phosphate (R02738, EC 2.7.1.199). Catalysed by sugar PTS system EIIA component: crr (BOFE_03070); maltose/glucose PTS system EIICB component: BOFE_02280, BOFE_07400, BOFE_10290, BOFE_10300.
* Salicin => Salicin 6-phosphate. Protein N(pi)-phospho-L-histidine + Salicin <=> Protein histidine + Salicin 6-phosphate (R04394, EC 2.7.1.-). Catalysed by sugar PTS system EIIA component: crr.
* Arbutin => Arbutin 6-phosphate. Protein N(pi)-phospho-L-histidine + Arbutin <=> Protein histidine + Arbutin 6-phosphate (R05132, EC 2.7.1.-). Catalysed by sugar PTS system EIIA component: crr.

Compounds on the reference map, across all species
Pyruvate; Acetyl-CoA; D-Glucose; Acetate; Oxaloacetate; Thiamin diphosphate; Phosphoenolpyruvate; Acetaldehyde; D-Fructose 6-phosphate; D-Glucose 1-phosphate; Glycerone phosphate; D-Glyceraldehyde 3-phosphate; (S)-Lactate; 3-Phospho-D-glycerate; beta-D-Glucose; 3-Phospho-D-glyceroyl phosphate; alpha-D-Glucose; D-Fructose 1,6-bisphosphate; Ethanol; 2-Phospho-D-glycerate; alpha-D-Glucose 6-phosphate; 2,3-Bisphospho-D-glycerate; beta-D-Glucose 6-phosphate; Salicin; 2-(alpha-Hydroxyethyl)thiamine diphosphate; Arbutin; Arbutin 6-phosphate; Salicin 6-phosphate; Enzyme N6-(lipoyl)lysine; Enzyme N6-(dihydrolipoyl)lysine; [Dihydrolipoyllysine-residue acetyltransferase] S-acetyldihydrolipoyllysine

Modules complete in this genome
* Glycolysis, core module involving three-carbon compounds (M00002)

Related pathways
* Pentose phosphate pathway; Starch and sucrose metabolism; Pyruvate metabolism; Propanoate metabolism; Carbon fixation by Calvin cycle
